ATXN1L: predicted functional interactions
Reactome functional interaction network. Organism: Homo sapiens.

- ATXN1L has a predicted functional interaction (classifier score) with ATXN1 (0.92), CIC (0.94), CNOT1 (0.90), ELK3 (0.91), ETV7 (0.91), FEV (0.91), HIVEP1 (0.92), MBD1 (0.91), NCOR2 (0.96), NFAT5 (0.88), NFIA (0.91), NFIC (0.91), NFIX (0.91), PAX9 (0.91), SMARCC2 (0.92), ZBTB18 (0.91), ZBTB32 (0.93).